# C5-Branched dibasic acid metabolism - Aminobacterium colombiense
KEGG pathway aco00660
Organism: Aminobacterium colombiense (Prokaryotes > Bacteria > Synergistota > Aminobacterium)
Projected from a reference pathway through KEGG orthologs, so not all of it need apply to this organism.
Class: Metabolism > Carbohydrate metabolism

Isoleucine biosynthesis, pyruvate => 2-oxobutanoate (module M00535, partly present)
(1) Pyruvate => (R)-2-Methylmalate. Reaction R07399. No gene is listed for this step.
(2) (R)-2-Methylmalate <=> 2-Methylmaleate. (R)-2-Methylmalate <=> 2-Methylmaleate + H2O (R03896, EC 4.2.1.35). Catalysed by 3-isopropylmalate/(R)-2-methylmalate dehydratase large subunit: Amico_0100, Amico_1704; 3-isopropylmalate/(R)-2-methylmalate dehydratase small subunit: Amico_0099, Amico_1703.
(3) 2-Methylmaleate <=> D-erythro-3-Methylmalate. 2-Methylmaleate + H2O <=> D-erythro-3-Methylmalate (R03898, EC 4.2.1.35). Catalysed by 3-isopropylmalate/(R)-2-methylmalate dehydratase large subunit: Amico_0100, Amico_1704; 3-isopropylmalate/(R)-2-methylmalate dehydratase small subunit: Amico_0099, Amico_1703.
(4) D-erythro-3-Methylmalate <=> 2-Oxobutanoate. 2-Oxobutanoate + CO2 + NADH + H+ <=> D-erythro-3-Methylmalate + NAD+ (R00994, EC 1.1.1.85). Catalysed by 3-isopropylmalate dehydrogenase: Amico_0098.

Further reactions
* Itaconate <=> Itaconyl-CoA. ATP + Itaconate + CoA <=> ADP + Orthophosphate + Itaconyl-CoA (R02404, EC 6.2.1.5). Catalysed by succinyl-CoA synthetase alpha subunit: Amico_0516; succinyl-CoA synthetase beta subunit: Amico_0515.
